Organism: Dioscorea dumetorum
Source: MapMan bin assignment (PLAZA 5.0)

Genes assigned to this bin (1):
- DDU550G0310

MapMan bin: RNA processing > organelle machinery > pre-mRNA splicing > plastidial RNA splicing > group-II intron splicing > splicing factor (WSL4)
Identifier: 16.11.4.1.1.11
Parent bin: RNA processing > organelle machinery > pre-mRNA splicing > plastidial RNA splicing > group-II intron splicing
